Organism: Paraburkholderia megapolitana. Proteins placed by automatic annotation (unreviewed entries).

Sub-pathway: sn-glycerol 3-phosphate from glycerol
Step 1 of 1: glycerol kinase (EC 2.7.1.30). Genes: glpK (SAMN05192543_103123, A0A1I3I9J3)
  glycerol + ATP = sn-glycerol 3-phosphate + ADP + H(+) [RHEA:21644]

Pathway: glycerol degradation via glycerol kinase pathway (polyol metabolism) in Paraburkholderia megapolitana.
